Molybdopterin biosynthesis in Chitinimonas taiwanensis DSM 18899

Class: Cofactor biosynthesis. Proteins placed by automatic annotation (unreviewed entries).

Member: molybdopterin synthase (EC 2.8.1.12). Genes: SAMN02745887_01240 (A0A1K2HCL2)
  2 [molybdopterin-synthase sulfur-carrier protein]-C-terminal-Gly-aminoethanethioate + cyclic pyranopterin phosphate + H2O = molybdopterin + 2 [molybdopterin-synthase sulfur-carrier protein]-C-terminal Gly-Gly + 2 H(+) [RHEA:26333]
Member: molybdopterin adenylyltransferase (EC 2.7.7.75). Genes: SAMN02745887_03110 (A0A1K2HPI1)
  molybdopterin + ATP + H(+) = adenylyl-molybdopterin + diphosphate [RHEA:31331]
Member: molybdopterin molybdotransferase (EC 2.10.1.1). Genes: SAMN02745887_01242 (A0A1K2HCB6), SAMN02745887_03768 (A0A1K2HS48), SAMN02745887_03775 (A0A1K2HS58), SAMN02745887_03773 (A0A1K2HSB0)
  adenylyl-molybdopterin + molybdate = Mo-molybdopterin + AMP + H(+) [RHEA:35047]
Member: GTP 3',8-cyclase (EC 4.1.99.22). Genes: moaA (SAMN02745887_00830, A0A1K2H9H7), moaA (SAMN02745887_00931, A0A1K2HA31)
  GTP + AH2 + S-adenosyl-L-methionine = (8S)-3',8-cyclo-7,8-dihydroguanosine 5'-triphosphate + 5'-deoxyadenosine + L-methionine + A + H(+) [RHEA:49576]
Member: cyclic pyranopterin monophosphate synthase (EC 4.6.1.17). Genes: moaC (SAMN02745887_01239, A0A1K2HDL6)
  (8S)-3',8-cyclo-7,8-dihydroguanosine 5'-triphosphate = cyclic pyranopterin phosphate + diphosphate [RHEA:49580]
Other members. Genes: SAMN02745887_01241 (A0A1K2HC55)
